# Chromatin organisation > chromatin structure > structure modulation

Organism: Beta vulgaris
Source: MapMan bin assignment (PLAZA 5.0)

Chromatin organisation > chromatin structure > structure modulation > regulatory factor (DEK) (2):
EL10Ac5g11375, EL10Ac4g07585

Identifier: 12.1.4
Parent bin: Chromatin organisation > chromatin structure
Child terms with annotated genes: Chromatin organisation > chromatin structure > structure modulation > regulatory factor (DEK) (2)
